Organism: Spirosoma oryzae. Proteins placed by automatic annotation (unreviewed entries).

Other members. Genes: CLV58_10378 (A0A2T0TEL5)

Pathway: UDP-alpha-D-xylose biosynthesis (nucleotide-sugar biosynthesis) in Spirosoma oryzae.
